Arginine and proline metabolism - Streptococcus ilei I-P16
KEGG pathway sip00330
Organism: Streptococcus ilei I-P16 (Prokaryotes > Bacteria > Bacilli > Streptococcus)
Projected from a reference pathway through KEGG orthologs, so not all of it need apply to this organism.
Class: Metabolism > Amino acid metabolism

Proline biosynthesis, glutamate => proline (module M00015, complete in this genome)
1. L-Glutamate => L-Glutamyl 5-phosphate. ATP + L-Glutamate <=> ADP + L-Glutamyl 5-phosphate (R00239, EC 2.7.2.11). Catalysed by glutamate 5-kinase: N597_03535.
2. L-Glutamyl 5-phosphate => L-Glutamate 5-semialdehyde. L-Glutamate 5-semialdehyde + Orthophosphate + NADP+ <=> L-Glutamyl 5-phosphate + NADPH + H+ (R03313, EC 1.2.1.41). Catalysed by glutamate-5-semialdehyde dehydrogenase: N597_03540.
3. L-Glutamate 5-semialdehyde <=> (S)-1-Pyrroline-5-carboxylate. L-Glutamate 5-semialdehyde <=> (S)-1-Pyrroline-5-carboxylate + H2O (R03314). Non-enzymatic.
4. (S)-1-Pyrroline-5-carboxylate <=> L-Proline. L-Proline + NADP+ <=> (S)-1-Pyrroline-5-carboxylate + NADPH + H+ (R01251, EC 1.5.1.2). Catalysed by pyrroline-5-carboxylate reductase: N597_03545.

Further reactions
* (S)-1-Pyrroline-5-carboxylate <=> L-Proline. L-Proline + NAD+ <=> (S)-1-Pyrroline-5-carboxylate + NADH + H+ (R01248, EC 1.5.1.2). Catalysed by pyrroline-5-carboxylate reductase: N597_03545.
* L-1-Pyrroline-3-hydroxy-5-carboxylate => Hydroxyproline. Hydroxyproline + NAD+ <=> L-1-Pyrroline-3-hydroxy-5-carboxylate + NADH + H+ (R03291, EC 1.5.1.2). Catalysed by pyrroline-5-carboxylate reductase: N597_03545.
* L-1-Pyrroline-3-hydroxy-5-carboxylate => Hydroxyproline. Hydroxyproline + NADP+ <=> L-1-Pyrroline-3-hydroxy-5-carboxylate + NADPH + H+ (R03293, EC 1.5.1.2). Catalysed by pyrroline-5-carboxylate reductase: N597_03545.

Modules complete in this genome
* Proline biosynthesis, glutamate => proline (M00015)
